Methionine Metabolism in Glaciecola punicea ACAM 611
Subsystem of EMBL GEMs Glaciecola punicea ACAM 611, a genome-scale metabolic model of Glaciecola punicea ACAM 611. It holds 19 reactions and 17 genes.
The model file names no subsystems; reactions are grouped by the subsystem or pathway that their identifiers have in BiGG, VMH, KEGG or MetaCyc, so a group may be only a fragment of its pathway.

1. Homoserine O trans acetylase, EC 2.3.1.31
   Acetyl-CoA + L-Homoserine <=> Coenzyme A + O Acetyl L homoserine  (cytosol)
   Genes: WP_006004784.1 or WP_081483875.1

2. O acetylhomoserine  thiol  lyase, EC 2.5.1.49
   Hydrogen sulfide + O Acetyl L homoserine => Acetate + H+ + L-Homocysteine  (cytosol)
   Genes: WP_006003964.1 or WP_006005372.1 or WP_006005772.1

3. Homocysteine S-methyltransferase, EC 2.1.1.10
   S-Adenosyl-L-methionine + L-Homocysteine => S-Adenosyl-L-homocysteine + H+ + L-Methionine  (cytosol)
   Genes: WP_006002430.1 or WP_006007567.1

4. S-adenosylhomocysteine nucleosidase, EC 3.2.2.9
   S-Adenosyl-L-homocysteine + H2O => Adenine + S-Ribosyl-L-homocysteine  (cytosol)
   Genes: WP_006003038.1 or WP_006005055.1

5. Methionine adenosyltransferase, EC 2.5.1.6
   ATP + H2O + L-Methionine => S-Adenosyl-L-methionine + Phosphate + Diphosphate  (cytosol)
   Genes: WP_006006441.1

6. Methionine g lyase, EC 4.4.1.11
   H2O + L-Methionine => 2-Oxobutanoate + Ammonium + Methanethiol  (cytosol)
   Genes: WP_006006775.1 or WP_006007063.1

7. Methionine oxidation (spontaneous)
   Hydrogen peroxide + L-Methionine => H2O + L-Methionine Sulfoxide  (cytosol)
   Genes: none (spontaneous)

8. L-methionine-S-oxide reductase, EC 1.8.4.14
   L-Methionine Sulfoxide + Reduced thioredoxin => H2O + L-Methionine + Oxidized thioredoxin  (cytosol)
   Genes: WP_006006036.1 or WP_006007106.1

9. Methionine oxidation 2 (spontaneous)
   Hydrogen peroxide + L-Methionine => H2O + L-methionine-R-sulfoxide  (cytosol)
   Genes: none (spontaneous)

10. L-methionine-R-sulfoxide reductase, EC 1.8.4.14
   L-methionine-R-sulfoxide + Reduced thioredoxin => H2O + L-Methionine + Oxidized thioredoxin  (cytosol)
   Genes: WP_006007106.1

11. Methionine synthase, EC 2.1.1.13
   5-Methyltetrahydrofolate + L-Homocysteine => H+ + L-Methionine + 5,6,7,8-Tetrahydrofolate  (cytosol)
   Genes: WP_006002430.1 or WP_006004941.1 or WP_006005610.1

12. METS, EC 2.1.1.13
   5-Methyltetrahydrofolate + L-Homocysteine => L-Methionine + 5,6,7,8-Tetrahydrofolate  (cytosol)
   Genes: WP_006004941.1 or WP_006005610.1

13. Metb1, EC 2.5.1.48
   L-Cysteine + O Acetyl L homoserine => Acetate + L-Cystathionine + H+  (cytosol)
   Genes: WP_006005372.1

14. Cystathionine g lyase, EC 4.4.1.1
   L-Cystathionine + H2O => 2-Oxobutanoate + L-Cysteine + Ammonium  (cytosol)
   Genes: WP_006005372.1 or WP_006006775.1

15. O-succinylhomoserine lyase (L-cysteine), EC 2.5.1.48
   L-Cysteine + O-Succinyl-L-homoserine => L-Cystathionine + H+ + Succinate  (cytosol)
   Genes: WP_006005372.1 or WP_006006775.1

16. Cystathionine b-lyase, EC 4.4.1.8
   L-Cystathionine + H2O => L-Homocysteine + Ammonium + Pyruvate  (cytosol)
   Genes: WP_006005372.1 or WP_006007264.1

17. Homoserine O-succinyltransferase, EC 2.3.1.46
   L-Homoserine + Succinyl-CoA => Coenzyme A + O-Succinyl-L-homoserine  (cytosol)
   Genes: WP_006004784.1

18. O-succinylhomoserine lyase (H2S), EC 2.5.1.48
   Hydrogen sulfide + O-Succinyl-L-homoserine => H+ + L-Homocysteine + Succinate  (cytosol)
   Genes: WP_006005372.1

19. O succinylhomoserine lyase  elimination   reversible, EC 4.2.99.9
   H2O + O-Succinyl-L-homoserine => 2-Oxobutanoate + H+ + Ammonium + Succinate  (cytosol)
   Genes: WP_006005372.1